A KEGG organism pathway
Organism: Lacticaseibacillus rhamnosus GG (Prokaryotes > Bacteria > Bacilli > Lacticaseibacillus)
Projected from a reference pathway through KEGG orthologs, so not all of it need apply to this organism.

## Reaction sequence 1
Step 1: UDP => dUDP. dUDP + Thioredoxin disulfide + H2O <=> Thioredoxin + UDP (R02018, EC 1.17.4.1). Catalysed by ribonucleoside-diphosphate reductase alpha chain: LRHM_1416; ribonucleoside-diphosphate reductase beta chain: LRHM_1417.
Step 2: dUDP <=> dUTP. ATP + dUDP <=> ADP + dUTP (R02331, EC 2.7.4.6). Catalysed by nucleoside-diphosphate kinase: LRHM_0711.
Step 3: dUTP => dUMP. dUTP + H2O <=> dUMP + Diphosphate (R02100, EC 3.6.1.23). Catalysed by dUTP diphosphatase: LRHM_2252.
Step 4: dUMP => dTMP. dUMP + 5,10-Methylenetetrahydrofolate <=> Dihydrofolate + dTMP (R02101, EC 2.1.1.45). Catalysed by thymidylate synthase: LRHM_1341.
Step 5: dTMP => dTDP. ATP + dTMP <=> ADP + dTDP (R02094, EC 2.7.4.9). Catalysed by dTMP kinase: LRHM_2174.
Step 6: dTDP <=> dTTP. ATP + dTDP <=> ADP + dTTP (R02093, EC 2.7.4.6). Catalysed by nucleoside-diphosphate kinase: LRHM_0711.

## Reaction sequence 2
Step 1: UMP <=> UDP. ATP + UMP <=> ADP + UDP (R00158, EC 2.7.4.22). Catalysed by uridylate kinase: LRHM_1562.
Step 2: UDP <=> UTP. ATP + UDP <=> ADP + UTP (R00156, EC 2.7.4.6). Catalysed by nucleoside-diphosphate kinase: LRHM_0711.
Step 3: UTP => CTP. ATP + UTP + Ammonia <=> ADP + Orthophosphate + CTP (R00571, EC 6.3.4.2). Catalysed by CTP synthase: LRHM_2444. Alternatively: ATP + UTP + L-Glutamine + H2O <=> ADP + Orthophosphate + CTP + L-Glutamate (R00573, EC 6.3.4.2). Catalysed by CTP synthase: LRHM_2444.
Step 4: CTP <=> CDP. ATP + CDP <=> ADP + CTP (R00570, EC 2.7.4.6). Catalysed by nucleoside-diphosphate kinase: LRHM_0711.

## Reaction sequence 3
Step 1: ADP => dADP. dADP + Thioredoxin disulfide + H2O <=> Thioredoxin + ADP (R02017, EC 1.17.4.1). Catalysed by ribonucleoside-diphosphate reductase alpha chain: LRHM_1416; ribonucleoside-diphosphate reductase beta chain: LRHM_1417.
Step 2: dADP => dATP. ATP + dADP <=> ADP + dATP (R01137, EC 2.7.4.6). Catalysed by nucleoside-diphosphate kinase: LRHM_0711.
Step 3: New starting compound: GDP => dGDP. dGDP + Thioredoxin disulfide + H2O <=> GDP + Thioredoxin (R02019, EC 1.17.4.1). Catalysed by ribonucleoside-diphosphate reductase alpha chain: LRHM_1416; ribonucleoside-diphosphate reductase beta chain: LRHM_1417.
Step 4: dGDP => dGTP. ATP + dGDP <=> ADP + dGTP (R01857, EC 2.7.4.6). Catalysed by nucleoside-diphosphate kinase: LRHM_0711.
Step 5: New starting compound: CDP => dCDP. dCDP + Thioredoxin disulfide + H2O <=> Thioredoxin + CDP (R02024, EC 1.17.4.1). Catalysed by ribonucleoside-diphosphate reductase alpha chain: LRHM_1416; ribonucleoside-diphosphate reductase beta chain: LRHM_1417.
Step 6: dCDP <=> dCTP. ATP + dCDP <=> ADP + dCTP (R02326, EC 2.7.4.6). Catalysed by nucleoside-diphosphate kinase: LRHM_0711.
Step 7: New starting compound: UDP => dUDP. Reaction R02018 (LRHM_1416, LRHM_1417), as in step 1 of reaction sequence 1.
Step 8: dUDP <=> dUTP. Reaction R02331 (LRHM_0711), as in step 2 of reaction sequence 1.

## Reaction sequence 4
Step 1: L-Glutamine => Carbamoyl phosphate. 2 ATP + L-Glutamine + HCO3- + H2O <=> 2 ADP + Orthophosphate + L-Glutamate + Carbamoyl phosphate (R00575, EC 6.3.5.5). Catalysed by carbamoyl-phosphate synthase large subunit: LRHM_1399; carbamoyl-phosphate synthase small subunit: LRHM_1400.
Step 2: Carbamoyl phosphate => N-Carbamoyl-L-aspartate. Carbamoyl phosphate + L-Aspartate <=> Orthophosphate + N-Carbamoyl-L-aspartate (R01397, EC 2.1.3.2). Catalysed by aspartate carbamoyltransferase catalytic subunit: LRHM_1402.
Step 3: N-Carbamoyl-L-aspartate <=> (S)-Dihydroorotate. (S)-Dihydroorotate + H2O <=> N-Carbamoyl-L-aspartate (R01993, EC 3.5.2.3). Catalysed by dihydroorotase: LRHM_1401, LRHM_2602.
Step 4: (S)-Dihydroorotate <=> Orotate. (S)-Dihydroorotate + Fumarate <=> Orotate + Succinate (R01867, EC 1.3.98.1). Catalysed by dihydroorotate dehydrogenase (fumarate): LRHM_1725. Alternatively: (S)-Dihydroorotate + NAD+ <=> Orotate + H+ + NADH (R01869, EC 1.3.1.14). Catalysed by dihydroorotate dehydrogenase (NAD+) catalytic subunit: LRHM_1398.
Step 5: Orotate + 5-Phospho-alpha-D-ribose 1-diphosphate <=> Orotidine 5'-phosphate. Orotidine 5'-phosphate + Diphosphate <=> Orotate + 5-Phospho-alpha-D-ribose 1-diphosphate (R01870, EC 2.4.2.10). Catalysed by orotate phosphoribosyltransferase: LRHM_1396.
Step 6: Orotidine 5'-phosphate => UMP. Orotidine 5'-phosphate <=> UMP + CO2 (R00965, EC 4.1.1.23). Catalysed by orotidine-5'-phosphate decarboxylase: LRHM_1397.

## Further reactions
* Uracil => UMP. UMP + Diphosphate <=> Uracil + 5-Phospho-alpha-D-ribose 1-diphosphate (R00966, EC 2.4.2.9). Catalysed by uracil phosphoribosyltransferase: LRHM_1123; pyrimidine operon attenuation protein / uracil phosphoribosyltransferase: LRHM_1404.
* Uridine => UMP. ATP + Uridine <=> ADP + UMP (R00964, EC 2.7.1.48). Catalysed by uridine kinase: LRHM_1651.
* Uridine => UMP. UTP + Uridine <=> UDP + UMP (R00967). Catalysed by uridine kinase: LRHM_1651.
* Uridine => UMP. GTP + Uridine <=> GDP + UMP (R00968, EC 2.7.1.48). Catalysed by uridine kinase: LRHM_1651.
* Uridine => UMP. ITP + Uridine <=> IDP + UMP (R00970). Catalysed by uridine kinase: LRHM_1651.
* Uridine <=> Uracil. Uridine + Orthophosphate <=> Uracil + alpha-D-Ribose 1-phosphate (R01876, EC 2.4.2.2). Catalysed by pyrimidine-nucleoside phosphorylase: LRHM_2124.
* Uridine => UMP. dGTP + Uridine <=> dGDP + UMP (R01880). Catalysed by uridine kinase: LRHM_1651.
* Uridine => UMP. dTTP + Uridine <=> dTDP + UMP (R02097). Catalysed by uridine kinase: LRHM_1651.
* Uridine => UMP. dCTP + Uridine <=> dCDP + UMP (R02327). Catalysed by uridine kinase: LRHM_1651.
* Uridine => UMP. dUTP + Uridine <=> dUDP + UMP (R02332). Catalysed by uridine kinase: LRHM_1651.
* dUMP => dUDP. ATP + dUMP <=> ADP + dUDP (R02098, EC 2.7.4.9). Catalysed by dTMP kinase: LRHM_2174.
* Deoxyuridine => dUMP. ATP + Deoxyuridine <=> ADP + dUMP (R02099, EC 2.7.1.21). Catalysed by thymidine kinase: LRHM_1116.
* Deoxyuridine <=> Uracil. Deoxyuridine + Orthophosphate <=> Uracil + 2-Deoxy-D-ribose 1-phosphate (R02484, EC 2.4.2.2). Catalysed by pyrimidine-nucleoside phosphorylase: LRHM_2124.
* Thymidine => dTMP. ATP + Thymidine <=> ADP + dTMP (R01567, EC 2.7.1.21). Catalysed by thymidine kinase: LRHM_1116.
* Thymidine <=> Thymine + 2-Deoxy-D-ribose 1-phosphate. Thymidine + Orthophosphate <=> Thymine + 2-Deoxy-D-ribose 1-phosphate (R01570, EC 2.4.2.2). Catalysed by pyrimidine-nucleoside phosphorylase: LRHM_2124.
* dTTP => dTMP. dTTP + H2O <=> dTMP + Diphosphate (R11323, EC 3.6.1.-). Catalysed by nucleoside triphosphate pyrophosphatase: LRHM_2147.
* UTP => UMP. UTP + H2O <=> UMP + Diphosphate (R00662, EC 3.6.1.-). Catalysed by nucleoside triphosphate pyrophosphatase: LRHM_2147.
* UTP => dUTP. dUTP + Thioredoxin disulfide + H2O <=> UTP + Thioredoxin (R02023, EC 1.17.4.2). Catalysed by ribonucleoside-triphosphate reductase (thioredoxin): LRHM_2207.
* UTP => dUTP. UTP + Formate <=> dUTP + CO2 + H2O (R11635, EC 1.1.98.6). Catalysed by ribonucleoside-triphosphate reductase (formate): LRHM_0138.
* CTP => CMP. CTP + H2O <=> CMP + Diphosphate (R00515, EC 3.6.1.-). Catalysed by nucleoside triphosphate pyrophosphatase: LRHM_2147.
* Cytosine <=> Cytidine. Cytidine + Orthophosphate <=> Cytosine + alpha-D-Ribose 1-phosphate (R02296, EC 2.4.2.2). Catalysed by pyrimidine-nucleoside phosphorylase: LRHM_2124.
* Cytidine => CMP. ATP + Cytidine <=> ADP + CMP (R00513, EC 2.7.1.48). Catalysed by uridine kinase: LRHM_1651.
* Cytidine => CMP. UTP + Cytidine <=> UDP + CMP (R00516). Catalysed by uridine kinase: LRHM_1651.
* CMP <=> CDP. ATP + CMP <=> ADP + CDP (R00512, EC 2.7.4.25). Catalysed by CMP/dCMP kinase: LRHM_1332.
* dCMP => dUMP. dCMP + H2O <=> dUMP + Ammonia (R01663, EC 3.5.4.12). Catalysed by dCMP deaminase: LRHM_1428.
* dCMP <=> dCDP. ATP + dCMP <=> ADP + dCDP (R01665, EC 2.7.4.25). Catalysed by CMP/dCMP kinase: LRHM_1332.
* 2'-Deoxy-5-hydroxymethylcytidine-5'-diphosphate => 2'-Deoxy-5-hydroxymethylcytidine-5'-triphosphate. 2'-Deoxy-5-hydroxymethylcytidine-5'-diphosphate + ATP <=> 2'-Deoxy-5-hydroxymethylcytidine-5'-triphosphate + ADP (R00139, EC 2.7.4.6). Catalysed by nucleoside-diphosphate kinase: LRHM_0711.
* Deoxycytidine => Deoxyuridine. Deoxycytidine + H2O <=> Deoxyuridine + Ammonia (R02485, EC 3.5.4.5). Catalysed by cytidine deaminase: LRHM_1488.
* Cytidine => CMP. GTP + Cytidine <=> GDP + CMP (R00517, EC 2.7.1.48). Catalysed by uridine kinase: LRHM_1651.
* Cytidine => CMP. dATP + Cytidine <=> dADP + CMP (R01548). Catalysed by uridine kinase: LRHM_1651.
* Cytidine => Uridine. Cytidine + H2O <=> Uridine + Ammonia (R01878, EC 3.5.4.5). Catalysed by cytidine deaminase: LRHM_1488.
* Cytidine => CMP. dGTP + Cytidine <=> dGDP + CMP (R02091). Catalysed by uridine kinase: LRHM_1651.
* Cytidine => CMP. dCTP + Cytidine <=> dCDP + CMP (R02371). Catalysed by uridine kinase: LRHM_1651.
* Cytidine => CMP. dUTP + Cytidine <=> dUDP + CMP (R02372). Catalysed by uridine kinase: LRHM_1651.
* CTP => dCTP. dCTP + Thioredoxin disulfide + H2O <=> CTP + Thioredoxin (R02022, EC 1.17.4.2). Catalysed by ribonucleoside-triphosphate reductase (thioredoxin): LRHM_2207.
* CTP => dCTP. CTP + Formate <=> dCTP + CO2 + H2O (R11636, EC 1.1.98.6). Catalysed by ribonucleoside-triphosphate reductase (formate): LRHM_0138.
* 2',3'-Cyclic UMP => 3'-UMP. 2',3'-Cyclic UMP + H2O <=> 3'-UMP (R03538, EC 3.1.4.16). Catalysed by 2',3'-cyclic-nucleotide 2'-phosphodiesterase / 3'-nucleotidase: LRHM_1314.
* 3'-UMP => Uridine. 3'-UMP + H2O <=> Uridine + Orthophosphate (R01877, EC 3.1.3.6). Catalysed by 2',3'-cyclic-nucleotide 2'-phosphodiesterase / 3'-nucleotidase: LRHM_1314.
* 2',3'-Cyclic CMP => 3'-CMP. 2',3'-Cyclic CMP + H2O <=> 3'-CMP (R03929, EC 3.1.4.16). Catalysed by 2',3'-cyclic-nucleotide 2'-phosphodiesterase / 3'-nucleotidase: LRHM_1314.
* 3'-CMP => Cytidine. 3'-CMP + H2O <=> Cytidine + Orthophosphate (R02370, EC 3.1.3.6). Catalysed by 2',3'-cyclic-nucleotide 2'-phosphodiesterase / 3'-nucleotidase: LRHM_1314.

This pathway is Pyrimidine metabolism - Lacticaseibacillus rhamnosus GG.
KEGG pathway lrg00240
Class: Metabolism > Nucleotide metabolism

## Modules complete in this genome
* Pyrimidine ribonucleotide biosynthesis, UMP => UDP/UTP,CDP/CTP (M00052)
* Deoxyribonucleotide biosynthesis, ADP/GDP/CDP/UDP => dATP/dGTP/dCTP/dUTP (M00053)
* Pyrimidine deoxyribonucleotide biosynthesis, UDP => dTTP (M00938)
